Other glycan degradation - Macaca fascicularis (crab-eating macaque)
KEGG pathway mcf00511
Organism: Macaca fascicularis (crab-eating macaque) (Eukaryotes > Animals > Mammals > Primates)
The steps and any description are KEGG's general ones. This genome's genes are matched to them by orthology.
Class: Metabolism > Glycan biosynthesis and metabolism

Genes:
* NEU1 (102138135): sialidase-1 isoform X1 [K01186; EC 3.2.1.18]
* MAN2C1 (102145092): alpha-mannosidase 2C1 isoform X1 [K01191; EC 3.2.1.24]
* MANBA (102140912): beta-mannosidase isoform X1 [K01192; EC 3.2.1.25]
* GBA1 (102121809): lysosomal acid glucosylceramidase isoform X1 [K01201; EC 3.2.1.45]
* FUCA1 (101866633): tissue alpha-L-fucosidase [K01206; EC 3.2.1.51]
* FUCA2 (102137215): plasma alpha-L-fucosidase [K01206; EC 3.2.1.51]
* ENGASE (102133743): cytosolic endo-beta-N-acetylglucosaminidase isoform X5 [K01227; EC 3.2.1.96]
* AGA (101866403): N(4)-(beta-N-acetylglucosaminyl)-L-asparaginase isoform X3 [K01444; EC 3.5.1.26]
* GLB1 (102119163): beta-galactosidase isoform X1 [K12309; EC 3.2.1.23]
* MAN2B1 (102137710): lysosomal alpha-mannosidase isoform X1 [K12311; EC 3.2.1.24]
* MAN2B2 (101865521): epididymis-specific alpha-mannosidase isoform X2 [K12312; EC 3.2.1.24]
* NEU2 (102116776): sialidase-2 [K12357; EC 3.2.1.18]
* NEU3 (102117060): sialidase-3 isoform X1 [K12357; EC 3.2.1.18]
* NEU4 (102121645): sialidase-4 isoform X1 [K12357; EC 3.2.1.18]
* HEXA (101925292): beta-hexosaminidase subunit alpha isoform X4 [K12373; EC 3.2.1.52]
* HEXB (102118610): beta-hexosaminidase subunit beta [K12373; EC 3.2.1.52]
* HEXD (102127203): hexosaminidase D isoform X1 [K14459; EC 3.2.1.52]
* GBA2 (102140036): non-lysosomal glucosylceramidase isoform X1 [K17108; EC 3.2.1.45]
